Bartonella henselae BM1374163
=============================

Carbohydrate-active enzymes of this genome, by CAZy family (locus or protein name [GenBank protein]).
Taxonomy ID: 38323
Lineage: cellular organisms; Bacteria; Pseudomonadati; Pseudomonadota; Alphaproteobacteria; Hyphomicrobiales; Bartonellaceae; Bartonella
Glycoside Hydrolases (GH) in 21 proteins; GlycosylTransferases (GT) in 10 proteins; Carbohydrate Esterases (CE) in 1 proteins; Carbohydrate-Binding Modules (CBM) in 2 proteins

GH3 (3): PRJBM_00565 (fragment) [CDO39955.1]; PRJBM_00566 (fragment) [CDO39956.1]; PRJBM_00567 (fragment) [CDO39957.1]
GH23 (3): PRJBM_00508 (Slt_1) [CDO39898.1]; PRJBM_01097 (Slt_2) [CDO40464.1]; PRJBM_00911 [CDO40288.1]
GH24 (9): PRJBM_00907 [CDO40284.1]; PRJBM_00308 [CDO39701.1]; PRJBM_01431 [CDO40777.1]; PRJBM_01373 [CDO40721.1]; PRJBM_01038 (fragment) [CDO40410.1]; PRJBM_00296 (fragment) [CDO39689.1]; PRJBM_00297 (fragment) [CDO39690.1]; PRJBM_00885 (fragment) [CDO40263.1]; PRJBM_01039 (fragment) [CDO40411.1]
GH103 (1): PRJBM_00183 [CDO39578.1]
GHnc (3): PRJBM_01540 (TrwN) [CDO40885.1]; PRJBM_00077 [CDO39476.1]; PRJBM_00830 (RlpA) [CDO40210.1]
GT4 (1): PRJBM_01129 (LpcC) [CDO40495.1]
GT19 (1): PRJBM_00646 (LpxB) [CDO40032.1]
GT28 (1): PRJBM_01086 (MurG) [CDO40455.1]
GT30 (1): PRJBM_00279 (KdtA) [CDO39673.1]
GT32 (2): PRJBM_00598 (fragment) [CDO39988.1]; PRJBM_00599 (short fragment) [CDO39989.1]
GT51 (2): PRJBM_00474 (Mrca1) [CDO39864.1]; PRJBM_00856 (Mrca2) [CDO40236.1]
GT84+GH189+GH94 (1): PRJBM_00092 [CDO39491.1]
GT119 (1): PRJBM_01087 (FtsW) [CDO40456.1]
CE11 (1): PRJBM_01079 (LpxC) [CDO40448.1]
CBM50 (2): PRJBM_00064 [CDO39463.1]; PRJBM_00573 [CDO39963.1]